FMN biosynthesis in gamma proteobacterium HTCC2207

Class: Cofactor biosynthesis. Proteins placed by automatic annotation (unreviewed entries).

Sub-pathway: FMN from riboflavin (ATP route)
Step 1 of 1: riboflavin kinase (EC 2.7.1.26); FAD synthase (EC 2.7.7.2). Genes: GB2207_05347 (Q1YRL7)
  riboflavin + ATP = FMN + ADP + H(+) [RHEA:14357]
  FMN + ATP + H(+) = FAD + diphosphate [RHEA:17237]
